# Glycolysis / Gluconeogenesis - Allomicrovenator marinus
KEGG pathway bbae00010
Organism: Allomicrovenator marinus (Prokaryotes > Bacteria > Deltaproteobacteria > Allomicrovenator)
The steps and any description are KEGG's general ones. This genome's genes are matched to them by orthology.
Class: Metabolism > Carbohydrate metabolism

[Glycolysis (Embden-Meyerhof pathway), glucose => pyruvate (module M00001, complete in this genome)]
1. alpha-D-Glucose => alpha-D-Glucose 6-phosphate. ATP + alpha-D-Glucose <=> ADP + alpha-D-Glucose 6-phosphate (R01786, EC 2.7.1.2). Catalysed by glucokinase: FRD01_11655.
2. alpha-D-Glucose 6-phosphate <=> D-Fructose 6-phosphate (R13199, EC 5.3.1.9). Catalysed by glucose-6-phosphate isomerase: FRD01_17940.
3. D-Fructose 6-phosphate => D-Fructose 1,6-bisphosphate. ATP + D-Fructose 6-phosphate <=> ADP + D-Fructose 1,6-bisphosphate (R00756, EC 2.7.1.11). Catalysed by ATP-dependent phosphofructokinase / diphosphate-dependent phosphofructokinase: FRD01_07180, FRD01_19480.
4. D-Fructose 1,6-bisphosphate <=> Glycerone phosphate + D-Glyceraldehyde 3-phosphate (R01068, EC 4.1.2.13). Catalysed by fructose-bisphosphate aldolase, class I: FRD01_08180.
5. Glycerone phosphate <=> D-Glyceraldehyde 3-phosphate. D-Glyceraldehyde 3-phosphate <=> Glycerone phosphate (R01015, EC 5.3.1.1). Catalysed by triosephosphate isomerase (TIM): FRD01_09000, FRD01_10665.
6. D-Glyceraldehyde 3-phosphate <=> 3-Phospho-D-glyceroyl phosphate. D-Glyceraldehyde 3-phosphate + Orthophosphate + NAD+ <=> 3-Phospho-D-glyceroyl phosphate + NADH + H+ (R01061, EC 1.2.1.12, 1.2.1.59). Catalysed by glyceraldehyde 3-phosphate dehydrogenase (phosphorylating): gap (FRD01_13570); glyceraldehyde-3-phosphate dehydrogenase (NAD(P)+) (phosphorylating): FRD01_12990. Alternatively: D-Glyceraldehyde 3-phosphate + Orthophosphate + NADP+ <=> 3-Phospho-D-glyceroyl phosphate + NADPH + H+ (R01063, EC 1.2.1.59). Catalysed by glyceraldehyde-3-phosphate dehydrogenase (NAD(P)+) (phosphorylating): FRD01_12990.
7. 3-Phospho-D-glyceroyl phosphate <=> 3-Phospho-D-glycerate. ATP + 3-Phospho-D-glycerate <=> ADP + 3-Phospho-D-glyceroyl phosphate (R01512, EC 2.7.2.3). Catalysed by phosphoglycerate kinase: FRD01_13575.
8. 3-Phospho-D-glycerate <=> 2-Phospho-D-glycerate. 2-Phospho-D-glycerate <=> 3-Phospho-D-glycerate (R01518, EC 5.4.2.12). Catalysed by 2,3-bisphosphoglycerate-independent phosphoglycerate mutase: FRD01_07405.
9. 2-Phospho-D-glycerate <=> Phosphoenolpyruvate. 2-Phospho-D-glycerate <=> Phosphoenolpyruvate + H2O (R00658, EC 4.2.1.11). Catalysed by enolase 1/2/3: eno (FRD01_01265).
10. Phosphoenolpyruvate => Pyruvate. ATP + Pyruvate <=> ADP + Phosphoenolpyruvate (R00200, EC 2.7.1.40). Catalysed by pyruvate kinase: pyk (FRD01_02345).

[Pyruvate oxidation, pyruvate => acetyl-CoA (module M00307, complete in this genome)]
1. Pyruvate + Thiamin diphosphate => 2-(alpha-Hydroxyethyl)thiamine diphosphate. Pyruvate + Thiamin diphosphate <=> 2-(alpha-Hydroxyethyl)thiamine diphosphate + CO2 (R00014, EC 1.2.4.1). Catalysed by pyruvate dehydrogenase E1 component subunit alpha: pdhA (FRD01_07195); pyruvate dehydrogenase E1 component subunit beta: FRD01_07190.
2. 2-(alpha-Hydroxyethyl)thiamine diphosphate + Enzyme N6-(lipoyl)lysine <=> [Dihydrolipoyllysine-residue acetyltransferase] S-acetyldihydrolipoyllysine + Thiamin diphosphate (R03270, EC 1.2.4.1). Catalysed by pyruvate dehydrogenase E1 component subunit alpha: pdhA; pyruvate dehydrogenase E1 component subunit beta: FRD01_07190.
3. [Dihydrolipoyllysine-residue acetyltransferase] S-acetyldihydrolipoyllysine <=> Acetyl-CoA + Enzyme N6-(dihydrolipoyl)lysine. Acetyl-CoA + Enzyme N6-(dihydrolipoyl)lysine <=> CoA + [Dihydrolipoyllysine-residue acetyltransferase] S-acetyldihydrolipoyllysine (R02569, EC 2.3.1.12). Catalysed by pyruvate dehydrogenase E2 component (dihydrolipoyllysine-residue acetyltransferase): FRD01_07185.
Alternative to steps 1-3: Pyruvate => Acetyl-CoA. Pyruvate + CoA + NAD+ <=> Acetyl-CoA + CO2 + NADH + H+ (R00209, EC 1.2.1.104). Catalysed by pyruvate dehydrogenase E1 component subunit alpha: pdhA; pyruvate dehydrogenase E1 component subunit beta: FRD01_07190; dihydrolipoyl dehydrogenase: lpdA (FRD01_11435), lpdA (FRD01_11810), FRD01_17225; pyruvate dehydrogenase E2 component (dihydrolipoyllysine-residue acetyltransferase): FRD01_07185.
4. Enzyme N6-(dihydrolipoyl)lysine <=> Enzyme N6-(lipoyl)lysine. Enzyme N6-(dihydrolipoyl)lysine + NAD+ <=> Enzyme N6-(lipoyl)lysine + NADH + H+ (R07618, EC 1.8.1.4). Catalysed by dihydrolipoyl dehydrogenase: lpdA, FRD01_17225.

[Further reactions]
Oxaloacetate => Phosphoenolpyruvate. ATP + Oxaloacetate <=> ADP + Phosphoenolpyruvate + CO2 (R00341, EC 4.1.1.49). Catalysed by phosphoenolpyruvate carboxykinase (ATP): pckA (FRD01_18755).
beta-D-Glucose => beta-D-Glucose 6-phosphate. ATP + beta-D-Glucose <=> ADP + beta-D-Glucose 6-phosphate (R01600, EC 2.7.1.2). Catalysed by glucokinase: FRD01_11655.
alpha-D-Glucose 6-phosphate <=> beta-D-Glucose 6-phosphate (R02739, EC 5.3.1.9). Catalysed by glucose-6-phosphate isomerase: FRD01_17940.
alpha-D-Glucose 6-phosphate <=> beta-D-Fructose 6-phosphate (R02740, EC 5.3.1.9). Catalysed by glucose-6-phosphate isomerase: FRD01_17940.
D-Fructose 6-phosphate <=> D-Fructose 1,6-bisphosphate. Diphosphate + D-Fructose 6-phosphate <=> Orthophosphate + D-Fructose 1,6-bisphosphate (R00764, EC 2.7.1.90). Catalysed by ATP-dependent phosphofructokinase / diphosphate-dependent phosphofructokinase: FRD01_07180, FRD01_19480.
Pyruvate <=> Phosphoenolpyruvate. ATP + Pyruvate + H2O <=> AMP + Phosphoenolpyruvate + Orthophosphate (R00199, EC 2.7.9.2). Catalysed by pyruvate, water dikinase: ppsA (FRD01_18535).
Acetate => Acetyl-CoA. ATP + Acetate + CoA <=> AMP + Diphosphate + Acetyl-CoA (R00235, EC 6.2.1.1). Catalysed by acetyl-CoA synthetase: acs (FRD01_10515).
Ethanol <=> Acetaldehyde. Ethanol + NADP+ <=> Acetaldehyde + NADPH + H+ (R00746, EC 1.1.1.2). Catalysed by alcohol dehydrogenase (NADP+): FRD01_19715; alcohol dehydrogenase (NADP+): FRD01_12255.
Ethanol <=> Acetaldehyde. Ethanol + NAD+ <=> Acetaldehyde + NADH + H+ (R00754, EC 1.1.1.1). Catalysed by S-(hydroxymethyl)glutathione dehydrogenase / alcohol dehydrogenase: FRD01_15905.
D-Glucose 1-phosphate <=> alpha-D-Glucose 6-phosphate (R00959, EC 5.4.2.2). Catalysed by phosphomannomutase / phosphoglucomutase: FRD01_09965.

[Modules complete in this genome]
Glycolysis, core module involving three-carbon compounds (M00002)
Glycolysis (Embden-Meyerhof pathway), glucose => pyruvate (M00001)
Pyruvate oxidation, pyruvate => acetyl-CoA (M00307)
